Beta-alanine metabolism in Paenibacillus senegalensis JC66
Subsystem of AGORA2 Paenibacillus senegalensis JC66, a genome-scale metabolic model of Paenibacillus senegalensis JC66, version 2.01. It holds 4 reactions and 2 genes.
Reactions are grouped by the subsystem they have in other AGORA2 strains.

1. Aminobutyraldehyde Dehydrogenase, EC 1.2.1.-, 1.2.1.19, 1.2.1.3
   4-Aminobutanal + H2O + NAD+ => 4-Aminobutanoate + 2 H+ + NADH  (cytoplasm)
   Genes: PSHG_RS15290

2. 4-Aminobutyraldehyde:nad[c]+ oxidoreductase, EC 1.2.1.3
   4-Aminobutanal + H2O + NADP+ <=> 4-Aminobutanoate + 2 H+ + NADPH  (cytoplasm)
   Genes: PSHG_RS15290

3. Aspartate 1-Decarboxylase, EC 4.1.1.11, 4.1.1.15
   L-aspartate + H+ => beta-alanine + CO2  (cytoplasm)
   Genes: PSHG_RS13930

4. Beta-Aminopropion Aldehyde:NAD+ Oxidoreductase
   beta-Aminopropion aldehyde + H2O + NAD+ => beta-alanine + 2 H+ + NADH  (cytoplasm)
   Genes: PSHG_RS15290